N(7)-methylguanine-tRNA biosynthesis in Paenibacillus piri

Class: tRNA modification. Proteins placed by automatic annotation (unreviewed entries).

Member: tRNA (guanine(46)-N(7))-methyltransferase (EC 2.1.1.33). Genes: trmB (E1757_18250, A0A4R5KM66)
  guanosine(46) in tRNA + S-adenosyl-L-methionine = N(7)-methylguanosine(46) in tRNA + S-adenosyl-L-homocysteine [RHEA:42708]
